Organism: Cucumis sativus
Source: MapMan bin assignment (MapMan store resource 536)

Genes assigned to this bin (1):
- csav3_5g033760

MapMan bin: Protein translocation > nucleus > nucleocytoplasmic transport > nuclear transport receptor activities > import karyopherin (IMB5)
Identifier: 23.5.2.1.5
Parent bin: Protein translocation > nucleus > nucleocytoplasmic transport > nuclear transport receptor activities
